# Nicotinate and nicotinamide metabolism - Paenibacillus nuruki
KEGG pathway pnk00760
Organism: Paenibacillus nuruki (Prokaryotes > Bacteria > Bacilli > Paenibacillus)
Projected from a reference pathway through KEGG orthologs, so not all of it need apply to this organism.
Class: Metabolism > Metabolism of cofactors and vitamins

## NAD biosynthesis, aspartate => quinolinate => NAD (module M00115, complete in this genome)
1) L-Aspartate => Iminoaspartate. L-Aspartate + Oxygen <=> Iminoaspartate + Hydrogen peroxide (R00481, EC 1.4.3.16). Catalysed by L-aspartate oxidase: nadB (AASFL403_18670).
2) Iminoaspartate => Quinolinate. Quinolinate + 2 H2O + Orthophosphate <=> Iminoaspartate + Glycerone phosphate (R04292, EC 2.5.1.72). Catalysed by quinolinate synthase: nadA (AASFL403_18675).
3) Quinolinate => Nicotinate D-ribonucleotide. Nicotinate D-ribonucleotide + Diphosphate + CO2 <=> Quinolinate + 5-Phospho-alpha-D-ribose 1-diphosphate (R03348, EC 2.4.2.19). Catalysed by nicotinate-nucleotide pyrophosphorylase (carboxylating): nadC (AASFL403_18665).
4) Nicotinate D-ribonucleotide <=> Deamino-NAD+. ATP + Nicotinate D-ribonucleotide <=> Diphosphate + Deamino-NAD+ (R03005, EC 2.7.7.18). Catalysed by nicotinate-nucleotide adenylyltransferase: nadD (AASFL403_03260).
5) Deamino-NAD+ => NAD+. ATP + Deamino-NAD+ + Ammonia <=> AMP + Diphosphate + NAD+ (R00189, EC 6.3.1.5). Catalysed by NAD+ synthase: nadE (AASFL403_16375).

## Further reactions
- Nicotinate D-ribonucleotide <=> Nicotinate. Nicotinate D-ribonucleotide + Diphosphate + ADP + Orthophosphate <=> Nicotinate + 5-Phospho-alpha-D-ribose 1-diphosphate + ATP + H2O + H+ (R01724, EC 6.3.4.21). Catalysed by nicotinate phosphoribosyltransferase: AASFL403_09745.
- Nicotinate D-ribonucleotide => Nicotinate D-ribonucleoside. Nicotinate D-ribonucleotide + H2O <=> Nicotinate D-ribonucleoside + Orthophosphate (R03346, EC 3.1.3.5). Catalysed by 5'-nucleotidase / UDP-sugar diphosphatase: AASFL403_13740.
- Nicotinate D-ribonucleoside <=> Nicotinate. Nicotinate D-ribonucleoside + Orthophosphate <=> Nicotinate + alpha-D-Ribose 1-phosphate + H+ (R02295, EC 2.4.2.1). Catalysed by purine-nucleoside phosphorylase: AASFL403_04735; purine-nucleoside phosphorylase: deoD (AASFL403_02595).
- Deamino-NAD+ => Nicotinate D-ribonucleotide. Deamino-NAD+ + H2O <=> AMP + Nicotinate D-ribonucleotide (R03004, EC 3.6.1.22). Catalysed by NAD+ diphosphatase: nudC (AASFL403_05465).
- NAD+ => Nicotinamide D-ribonucleotide. NAD+ + H2O <=> AMP + Nicotinamide D-ribonucleotide (R00103, EC 3.6.1.22). Catalysed by NAD+ diphosphatase: nudC.
- Nicotinamide D-ribonucleotide <=> NAD+. ATP + Nicotinamide D-ribonucleotide <=> Diphosphate + NAD+ (R00137, EC 2.7.7.18). Catalysed by nicotinate-nucleotide adenylyltransferase: nadD.
- NAD+ => NADP+. ATP + NAD+ <=> ADP + NADP+ (R00104, EC 2.7.1.23). Catalysed by NAD+ kinase: AASFL403_00895.
- NAD+ => Nicotinamide. NAD+ + Histone N6-acetyl-L-lysine + H2O <=> Nicotinamide + Histone-L-lysine + O-Acetyl-ADP-ribose + H+ (R10633, EC 2.3.1.286). Catalysed by NAD-dependent protein deacetylase/lipoamidase: AASFL403_02240.
- NAD+ => Nicotinamide. NAD+ + Protein N6-acetyl-L-lysine + H2O <=> Nicotinamide + Protein lysine + O-Acetyl-ADP-ribose + H+ (R10634, EC 2.3.1.286). Catalysed by NAD-dependent protein deacetylase/lipoamidase: AASFL403_02240.
- Nicotinamide D-ribonucleotide => Nicotinamide-beta-riboside. Nicotinamide D-ribonucleotide + H2O <=> Nicotinamide-beta-riboside + Orthophosphate (R02323, EC 3.1.3.5). Catalysed by 5'-nucleotidase / UDP-sugar diphosphatase: AASFL403_13740.
- Nicotinamide-beta-riboside <=> Nicotinamide. Nicotinamide-beta-riboside + Orthophosphate <=> Nicotinamide + alpha-D-Ribose 1-phosphate (R02294, EC 2.4.2.1). Catalysed by purine-nucleoside phosphorylase: AASFL403_04735; purine-nucleoside phosphorylase: deoD.

## Modules complete in this genome
- NAD biosynthesis, aspartate => quinolinate => NAD (M00115)
